Pathway: Folate biosynthesis - Aminithiophilus ramosus
KEGG pathway aram00790
Organism: Aminithiophilus ramosus (Prokaryotes > Bacteria > Synergistota > Aminithiophilus)
Genes are placed on KEGG's reference pathway by orthology. The organism may not use every step.
Class: Metabolism > Metabolism of cofactors and vitamins

## Reactions
- 7,8-Dihydroneopterin 3'-triphosphate => 7,8-Dihydroneopterin. 7,8-Dihydroneopterin 3'-triphosphate + 3 H2O <=> 7,8-Dihydroneopterin + 3 Orthophosphate (R04620, EC 3.1.3.1). Catalysed by alkaline phosphatase: KAR29_10650.
- 6-(Hydroxymethyl)-7,8-dihydropterin => Dihydropteroate. 6-(Hydroxymethyl)-7,8-dihydropterin + 4-Aminobenzoate <=> Dihydropteroate + H2O (R03066, EC 2.5.1.15). Catalysed by dihydropteroate synthase: folP (KAR29_10115), folP (KAR29_07365).
- 6-Hydroxymethyl-7,8-dihydropterin diphosphate => Dihydropteroate. 6-Hydroxymethyl-7,8-dihydropterin diphosphate + 4-Aminobenzoate <=> Diphosphate + Dihydropteroate (R03067, EC 2.5.1.15). Catalysed by dihydropteroate synthase: folP.
- Dihydropteroate => Dihydrofolate. ATP + Dihydropteroate + L-Glutamate <=> ADP + Orthophosphate + Dihydrofolate (R02237, EC 6.3.2.12, 6.3.2.17). Catalysed by dihydrofolate synthase / folylpolyglutamate synthase: KAR29_07070.
- GTP => 2,5-Diamino-6-(5-phospho-D-ribosylamino)pyrimidin-4(3H)-one. GTP + 4 H2O <=> Formate + 2,5-Diamino-6-(5-phospho-D-ribosylamino)pyrimidin-4(3H)-one + 2 Orthophosphate (R00425, EC 3.5.4.25). Catalysed by 3,4-dihydroxy 2-butanone 4-phosphate synthase / GTP cyclohydrolase II: KAR29_07320.
- 7,8-Dihydroneopterin 3'-triphosphate => 6-Carboxy-5,6,7,8-tetrahydropterin. 7,8-Dihydroneopterin 3'-triphosphate + H2O <=> 6-Carboxy-5,6,7,8-tetrahydropterin + Acetaldehyde + Triphosphate (R09959, EC 4.1.2.50). Catalysed by 6-pyruvoyltetrahydropterin/6-carboxytetrahydropterin synthase: queD (KAR29_07370).
- 7,8-Dihydroneopterin 3'-triphosphate => 6-Pyruvoyltetrahydropterin. 7,8-Dihydroneopterin 3'-triphosphate <=> 6-Pyruvoyltetrahydropterin + Triphosphate (R04286, EC 4.2.3.12). Catalysed by 6-pyruvoyltetrahydropterin/6-carboxytetrahydropterin synthase: queD.
- GTP => (8S)-3',8-Cyclo-7,8-dihydroguanosine 5'-triphosphate. GTP + S-Adenosyl-L-methionine + Reduced acceptor <=> (8S)-3',8-Cyclo-7,8-dihydroguanosine 5'-triphosphate + 5'-Deoxyadenosine + L-Methionine + Acceptor (R09394, EC 4.1.99.22). Catalysed by GTP 3',8-cyclase: moaA (KAR29_06750).
- (8S)-3',8-Cyclo-7,8-dihydroguanosine 5'-triphosphate => Precursor Z. (8S)-3',8-Cyclo-7,8-dihydroguanosine 5'-triphosphate + H2O <=> Precursor Z + Diphosphate (R11372, EC 4.6.1.17). Catalysed by cyclic pyranopterin monophosphate synthase: moaC (KAR29_06755).
- Adenylated molybdopterin => Molybdoenzyme molybdenum cofactor. Adenylated molybdopterin + Molybdate <=> Molybdoenzyme molybdenum cofactor + AMP + H2O (R09735, EC 2.10.1.1). Catalysed by molybdopterin molybdotransferase: KAR29_10295, KAR29_06740, KAR29_06745.
- GTP => 7,8-Dihydroneopterin 2',3'-cyclic phosphate. GTP + H2O <=> 7,8-Dihydroneopterin 2',3'-cyclic phosphate + Formate + Diphosphate (R10348, EC 3.5.4.39). Catalysed by GTP cyclohydrolase IV: KAR29_10165.
- 4-(beta-D-Ribofuranosyl)aniline 5'-phosphate + 6-Hydroxymethyl-7,8-dihydropterin diphosphate => N-[(7,8-Dihydropterin-6-yl)methyl]-4-(beta-D-ribofuranosyl)aniline 5'-phosphate. 6-Hydroxymethyl-7,8-dihydropterin diphosphate + 4-(beta-D-Ribofuranosyl)aniline 5'-phosphate <=> N-[(7,8-Dihydropterin-6-yl)methyl]-4-(beta-D-ribofuranosyl)aniline 5'-phosphate + Diphosphate (R10339, EC 2.5.1.105). Catalysed by 7,8-dihydropterin-6-yl-methyl-4-(beta-D-ribofuranosyl)aminobenzene 5'-phosphate synthase: KAR29_11030, KAR29_05915.
- Tetrahydrofolate <=> THF-L-glutamate. ATP + Tetrahydrofolate + L-Glutamate <=> ADP + Orthophosphate + THF-L-glutamate (R00942, EC 6.3.2.17). Catalysed by dihydrofolate synthase / folylpolyglutamate synthase: KAR29_07070.
- 5,6,7,8-Tetrahydromethanopterin => Tetrahydrosarcinapterin. ATP + 5,6,7,8-Tetrahydromethanopterin + L-Glutamate <=> ADP + Orthophosphate + Tetrahydrosarcinapterin (R09594, EC 6.3.2.33). Catalysed by tetrahydromethanopterin:alpha-L-glutamate ligase: KAR29_10125.
- THF-polyglutamate <=> THF-polyglutamate. ATP + THF-polyglutamate(n) + L-Glutamate <=> ADP + Orthophosphate + THF-polyglutamate(n+1) (R04241, EC 6.3.2.17). Catalysed by dihydrofolate synthase / folylpolyglutamate synthase: KAR29_07070.
